Organism: Comamonas terrigena. Proteins placed by automatic annotation (unreviewed entries).

Member: molybdopterin synthase (EC 2.8.1.12). Genes: CRM82_19675 (A0A2A7UYV3)
  2 [molybdopterin-synthase sulfur-carrier protein]-C-terminal-Gly-aminoethanethioate + cyclic pyranopterin phosphate + H2O = molybdopterin + 2 [molybdopterin-synthase sulfur-carrier protein]-C-terminal Gly-Gly + 2 H(+) [RHEA:26333]
Member: molybdopterin adenylyltransferase (EC 2.7.7.75). Genes: CRM82_18620 (A0A2A7UYK3)
  molybdopterin + ATP + H(+) = adenylyl-molybdopterin + diphosphate [RHEA:31331]
Member: molybdopterin molybdotransferase (EC 2.10.1.1). Genes: CRM82_19715 (A0A2A7UZB8), CRM82_09860 (A0A2A7V071)
  adenylyl-molybdopterin + molybdate = Mo-molybdopterin + AMP + H(+) [RHEA:35047]
Member: GTP 3',8-cyclase (EC 4.1.99.22). Genes: moaA (CRM82_09870, A0A2A7UUD1)
  GTP + AH2 + S-adenosyl-L-methionine = (8S)-3',8-cyclo-7,8-dihydroguanosine 5'-triphosphate + 5'-deoxyadenosine + L-methionine + A + H(+) [RHEA:49576]
Member: cyclic pyranopterin monophosphate synthase (EC 4.6.1.17). Genes: moaC (CRM82_02305, A0A2A7UQJ3)
  (8S)-3',8-cyclo-7,8-dihydroguanosine 5'-triphosphate = cyclic pyranopterin phosphate + diphosphate [RHEA:49580]
Other members. Genes: moaD (CRM82_19710, A0A2A7UYX1)

Pathway: molybdopterin biosynthesis (cofactor biosynthesis) in Comamonas terrigena.
